Ighm
Organism: Rattus norvegicus (translated from human by orthology)
Evidence: text mining, prediction, high-throughput screens or automatic expansion of pathway diagrams; not curated as such by hand
Identifier: F1LPR6

Text-mined or predicted regulation:
Transcription factors without a cited paper, each regulates transcription of Ighm: Egr1, Esr1, Foxa1, Tfap2c, Tp53 [PAZAR, DoRothEA confidence D]